Clusters of the STRING functional association network
Organism: Cronobacter dublinensis subsp. dublinensis LMG 23823
Each line gives the genes, then the name.

ALB67259.1, ALB67260.1, ALB68205.1, ALB68206.1, ALB68569.1 -> Trehalose biosynthetic process, and Alpha,alpha-phosphotrehalase activity
ALB64970.1, glmU, glmS, ALB64973.1, glmM -> Mixed, incl. UDP-N-acetylglucosamine diphosphorylase activity, and Phosphoglucomutase/phosphomannomutase, C-terminal domain
ALB65118.1, rhaM, rhaD, rhaA, rhaB, rhaT, ALB65469.1, ALB65470.1, ALB65471.1, araD, araA, araB, ALB65636.1, ALB65637.1, ALB68776.1, lacZ, ALB65827.1, galM, galK, ALB66132.1, ALB66133.1, ALB66233.1, ALB66234.1, ALB66235.1, ALB66552.1, ALB66553.1, ALB66692.1, ALB66693.1, ALB67236.1, ALB67237.1, ALB68637.1, ALB68638.1 -> Mixed, incl. Monosaccharide metabolic process, and Galactosidase activity
rhaM, rhaD, rhaA, rhaB, rhaT, araD, araA, araB, ALB65636.1, ALB65637.1, ALB68776.1, ALB65827.1, ALB66233.1, ALB66234.1, ALB66235.1, ALB66692.1, ALB66693.1, ALB67236.1, ALB67237.1 -> Mixed, incl. Monosaccharide catabolic process, and Glycosyl Hydrolase Family 88
araD, araA, araB, ALB65636.1, ALB65637.1, ALB68776.1, ALB65827.1, ALB66233.1, ALB66234.1, ALB66235.1, ALB66692.1, ALB66693.1, ALB67236.1, ALB67237.1 -> Mixed, incl. Arabinose catabolism, and Glycosyl Hydrolase Family 88
araD, araA, araB, ALB66692.1, ALB66693.1 -> Arabinose catabolism, and Arabinose metabolic process
ALB65237.1, def, fmt, rsmB, trkA, mscL -> Mixed, incl. Potassium transport, and FtsJ-like methyltransferase
ALB66233.1, ALB66234.1, ALB66235.1, ALB67236.1, ALB67237.1 -> Glycosyl Hydrolase Family 88, and MFS_1 like family
rhaM, rhaD, rhaA, rhaB, rhaT -> Rhamnose catabolic process, and Hexose transmembrane transport
ALB65118.1, ALB65469.1, ALB65470.1, ALB65471.1, lacZ, galM, galK, ALB66132.1, ALB66133.1, ALB66552.1, ALB66553.1, ALB68637.1, ALB68638.1 -> Galactose metabolic process, and Galactosidase activity
ALB65118.1, ALB65470.1, lacZ, galM, galK, ALB66132.1, ALB66133.1 -> Galactose metabolic process, and Sphingolipid metabolism
ALB65015.1, ALB65016.1, ALB65017.1, dgoD, ALB65019.1, ALB65020.1, lldD, ALB65127.1, ALB65128.1, mzrA, ALB65393.1, ALB65394.1, ALB65395.1, uxaC, ALB65397.1, pdhR, pgl, ALB66200.1, ALB66520.1, ALB66554.1, ALB66737.1, uxaB, ALB66826.1, ALB66828.1, ALB66829.1, ALB66830.1, ALB66831.1, ALB66833.1, ALB67121.1, ALB67205.1, edd, ALB67208.1, gnd, uxuA, ALB67464.1, ALB68026.1, ALB68027.1, ALB68031.1, ALB68034.1, ALB68035.1, ALB68041.1, kduI, ALB68376.1, ALB68378.1, ALB68508.1, gntK, ALB68540.1, ALB68541.1, ALB68542.1, ALB68586.1, ALB68728.1, ALB68729.1 -> Mixed, incl. Pentose and glucuronate interconversions, and This entry represents the C-terminal ligand binding domain of many members of the GntR family. This domain probably binds to a range of effector molecules that regulate the transcription of genes through the action of the N-terminal DNA-binding ...
ALB65015.1, ALB65016.1, ALB65017.1, dgoD, ALB65019.1, ALB65020.1, lldD, ALB65127.1, ALB65128.1, mzrA, ALB65393.1, ALB65394.1, ALB65395.1, pdhR, ALB66200.1, ALB66554.1, ALB66737.1, ALB67121.1, ALB68026.1, ALB68027.1, ALB68031.1, ALB68378.1, ALB68728.1, ALB68729.1 -> Mixed, incl. This entry represents the C-terminal ligand binding domain of many members of the GntR family. This domain probably binds to a range of effector molecules that regulate the transcription of genes through the action of the N-terminal DNA-binding ..., and Galactonate metabolic process
lldD, ALB65127.1, ALB65128.1, pdhR, ALB66554.1, ALB66737.1, ALB68026.1, ALB68027.1, ALB68031.1, ALB68378.1, ALB68728.1, ALB68729.1 -> Mixed, incl. This entry represents the C-terminal ligand binding domain of many members of the GntR family. This domain probably binds to a range of effector molecules that regulate the transcription of genes through the action of the N-terminal DNA-binding ..., and Lactate metabolic process
lldD, ALB65127.1, ALB65128.1, pdhR, ALB66554.1, ALB66737.1, ALB68378.1 -> Mixed, incl. This entry represents the C-terminal ligand binding domain of many members of the GntR family. This domain probably binds to a range of effector molecules that regulate the transcription of genes through the action of the N-terminal DNA-binding ..., and Lactate oxidation
ALB65015.1, ALB65016.1, ALB65017.1, dgoD, ALB65019.1, ALB65020.1, mzrA, ALB65393.1, ALB65394.1, ALB65395.1, ALB66200.1, ALB67121.1 -> Mixed, incl. Galactonate metabolic process, and This entry represents the C-terminal ligand binding domain of many members of the GntR family. This domain probably binds to a range of effector molecules that regulate the transcription of genes through the action of the N-terminal DNA-binding ...
ALB65015.1, ALB65016.1, ALB65017.1, dgoD, ALB65019.1, ALB65020.1 -> Mixed, incl. Galactonate metabolic process, and Mandelate racemase / muconate lactonizing enzyme, N-terminal domain
mzrA, ALB65393.1, ALB65394.1, ALB65395.1, ALB67121.1 -> Mixed, incl. Regulation of phosphorylation, and SNARE associated Golgi protein
uxaC, ALB65397.1, pgl, ALB66520.1, uxaB, ALB66831.1, ALB66833.1, ALB67205.1, edd, ALB67208.1, gnd, uxuA, ALB67464.1, ALB68034.1, ALB68035.1, ALB68041.1, kduI, ALB68376.1, ALB68508.1, gntK, ALB68540.1, ALB68541.1, ALB68542.1, ALB68586.1 -> Pentose and glucuronate interconversions, and Pentose phosphate pathway
uxaC, ALB65397.1, pgl, ALB66520.1, uxaB, ALB66831.1, ALB66833.1, ALB67205.1, edd, ALB67208.1, gnd, uxuA, ALB67464.1, ALB68041.1, kduI, ALB68508.1, gntK, ALB68586.1 -> Pentose and glucuronate interconversions, and Gluconate utilization
uxaC, ALB65397.1, uxaB, ALB66831.1, ALB66833.1, uxuA -> Uronic acid metabolic process, and Mandelate racemase / muconate lactonizing enzyme, N-terminal domain
pgl, ALB67205.1, edd, ALB67208.1, gnd, ALB68508.1, gntK, ALB68586.1 -> Mixed, incl. Gluconate utilization, and Glucose metabolism
ALB68034.1, ALB68035.1, ALB68376.1, ALB68540.1, ALB68541.1, ALB68542.1 -> Mixed, incl. Asp/Glu/Hydantoin racemase, and Sodium:phosphate symporter activity
ALB65117.1, ALB65139.1, ALB65382.1, lacI, ALB65478.1, ALB65606.1, ALB65761.1, ALB65762.1, lacY-2, ALB65968.1, mtnD, mtnC, mtnB, ALB68800.1, ALB66625.1, purR, ALB66664.1, mtnA, mtnK, ALB68025.1, ALB68183.1, treR, ALB68510.1, ALB68615.1, ALB68616.1, ALB68617.1, ALB68618.1, ALB68730.1 -> Mixed, incl. Periplasmic binding protein-like domain, and Amino acid salvage
ALB65117.1, ALB65139.1, ALB65382.1, lacI, ALB65478.1, ALB65606.1, ALB65968.1, ALB68800.1, ALB66625.1, purR, ALB66664.1, ALB68025.1, ALB68183.1, treR, ALB68510.1, ALB68615.1, ALB68616.1, ALB68617.1, ALB68618.1, ALB68730.1 -> Mixed, incl. Periplasmic binding protein-like domain, and Response to hexose
ALB65117.1, ALB65382.1, ALB65606.1, ALB65968.1, ALB68800.1, ALB66625.1, purR, ALB66664.1, ALB68025.1, ALB68183.1, treR, ALB68510.1 -> Periplasmic binding protein-like domain, and Response to hexose
ALB65117.1, ALB65382.1, ALB65968.1, ALB68800.1, ALB66625.1, ALB68183.1, ALB68510.1 -> Periplasmic binding protein-like domain, and Response to hexose
lacI, ALB68615.1, ALB68616.1, ALB68617.1, ALB68618.1 -> Mixed, incl. Phosphomethylpyrimidine kinase, and Sugar (and other) transporter
mtnD, mtnC, mtnB, mtnA, mtnK -> Amino acid salvage
ALB65011.1, priA, rep, uvrD, ALB65211.1, ALB65429.1, dnaT, ALB65502.1, radA, rapA, dnaE, rnhA, dnaQ, sbcC, sbcD, dnaX, holA, nei, uvrB, dinG, sulA, ALB66425.1, topB, ALB66504.1, ALB66512.1, nth, topA, ALB67094.1, ALB67198.1, ruvB, ruvA, ruvC, ALB67218.1, uvrC, ALB67405.1, nfo, ALB68866.1, ALB67527.1, ALB67528.1, ligA, ung, ALB67822.1, recX, recA, mutS, xni, dnaG, priB, mutL, ALB68334.1, uvrA, ALB68344.1, mutM, ligB, polA -> Catalytic activity, acting on DNA, and Primosome
ALB65722.1, araH, araG, ALB67263.1, mglC, ALB67446.1, ALB67447.1, ALB68882.1, ALB67672.1, ALB67673.1, ALB67674.1, ALB67675.1, ALB67676.1, ALB67677.1, ALB67678.1, ALB67679.1, ALB67680.1, ALB68157.1, ALB68158.1, ALB68159.1, ALB68226.1, ALB68227.1, ALB68228.1, ALB68229.1, xylB, xylA, xylF, xylG, ALB68632.1, ALB68633.1, ALB68732.1, rbsC, rbsA, rbsD -> Mixed, incl. Monosaccharide binding, and Branched-chain amino acid transport system / permease component
araH, araG, ALB67263.1, mglC, ALB67446.1, ALB67447.1, ALB68882.1, ALB67672.1, ALB67673.1, ALB67674.1, ALB67679.1, ALB67680.1, ALB68157.1, ALB68158.1, ALB68159.1, ALB68226.1, ALB68227.1, ALB68228.1, ALB68229.1, xylB, xylA, xylF, xylG, ALB68632.1, ALB68633.1, ALB68732.1, rbsC, rbsA, rbsD -> Mixed, incl. Monosaccharide binding, and Branched-chain amino acid transport system / permease component
araH, araG, ALB67263.1, mglC, ALB67446.1, ALB67447.1, ALB68882.1, ALB67672.1, ALB67673.1, ALB67674.1, ALB68226.1, ALB68227.1, ALB68228.1, ALB68229.1, xylB, xylA, xylF, xylG, ALB68632.1, ALB68633.1, ALB68732.1, rbsC, rbsA, rbsD -> Mixed, incl. Monosaccharide binding, and Branched-chain amino acid transport system / permease component
araH, araG, ALB67263.1, mglC, ALB67446.1, ALB67447.1, ALB68226.1, ALB68227.1, ALB68228.1, ALB68229.1, ALB68732.1, rbsC, rbsA, rbsD -> Mixed, incl. Monosaccharide binding, and Branched-chain amino acid transport system / permease component
ALB68226.1, ALB68227.1, ALB68228.1, ALB68229.1, ALB68732.1, rbsC, rbsA, rbsD -> Mixed, incl. Periplasmic binding protein domain, and Pentose catabolic process
ALB65011.1, priA, rep, uvrD, ALB65211.1, ALB65429.1, dnaT, ALB65502.1, radA, rapA, dnaE, rnhA, dnaQ, sbcC, sbcD, dnaX, holA, nei, uvrB, dinG, sulA, ALB66425.1, topB, ALB66512.1, topA, ALB67094.1, ALB67198.1, ruvB, ruvA, ruvC, ALB67218.1, uvrC, ALB68866.1, ligA, ALB67822.1, recX, recA, mutS, xni, dnaG, priB, mutL, ALB68334.1, uvrA, ALB68344.1, mutM, ligB, polA -> Catalytic activity, acting on DNA, and Primosome
rep, uvrD, ALB65211.1, radA, rapA, sbcC, sbcD, nei, uvrB, dinG, sulA, topB, ALB66512.1, topA, ALB67094.1, ruvB, ruvA, ruvC, ALB67218.1, uvrC, ALB68866.1, ligA, ALB67822.1, recX, recA, mutS, xni, mutL, uvrA, mutM, ligB, polA -> DNA damage, and Helicase activity
rep, uvrD, radA, uvrB, sulA, ALB66512.1, ruvB, ruvA, ruvC, ALB67218.1, uvrC, ligA, ALB67822.1, recX, recA, uvrA, ligB -> Mixed, incl. Endodeoxyribonuclease complex, and Nucleotide excision repair
xylB, xylA, xylF, xylG, ALB68632.1, ALB68633.1 -> Mixed, incl. Xylose metabolism, and Pentose transmembrane transport
radA, sulA, ALB67822.1, recX, recA -> DNA damage sensor activity, and Regulation of cellular response to stress
